Organism: Massilia horti. Proteins placed by automatic annotation (unreviewed entries).

Sub-pathway: dTMP from thymine
Step 1 of 2: thymidine phosphorylase (EC 2.4.2.4); pyrimidine-nucleoside phosphorylase (EC 2.4.2.2). Genes: deoA (E4O92_09625, A0A4Y9T360)
  thymidine + phosphate = 2-deoxy-alpha-D-ribose 1-phosphate + thymine [RHEA:16037]

Pathway: dTMP biosynthesis via salvage pathway (pyrimidine metabolism) in Massilia horti.
